Organism: Triticum turgidum
Source: MapMan bin assignment (PLAZA 5.0)

Genes assigned to this bin (2):
- TRITD4Av1G179090
- TRITD4Bv1G025080

MapMan bin: RNA biosynthesis > organelle machinery > RNA polymerase activities > plastid-encoded RNA polymerase (PEP) complex > essential co-factor components > component PAP10/TrxZ
Identifier: 15.6.1.2.2.10
Parent bin: RNA biosynthesis > organelle machinery > RNA polymerase activities > plastid-encoded RNA polymerase (PEP) complex > essential co-factor components
